AGORA2 Mesorhizobium loti NZP2037: Drug metabolism
Organism: Mesorhizobium loti NZP2037
6 reactions and 5 genes.
Reactions are grouped by the subsystem they have in other AGORA2 strains.

- 4 proton [cytoplasm] + 0.5 O2 [cytoplasm] + Ubiquinol-8 [cytoplasm] -> Water [cytoplasm] + 4 proton [periplasm] + Ubiquinone-8 [cytoplasm]. Cytochrome Cbb3 oxidase (Ubiquinol), periplasmatic, no gene assigned.
- Gemcitabine + Water + proton -> 2,2-Difluorodeoxyuridine + Ammonium in the cytoplasm. Cytidine Deaminase (Gemcitabine), encoded by 935546.3.4543.peg.
- 5-Fluorocytosine + Water + proton -> 5-Fluorouracil + Ammonium in the cytoplasm. Cytosine Deaminase (5-Fluorocytosine), encoded by 935546.3.2326.peg or 935546.3.3030.peg or 935546.3.6281.peg.
- 5-Fluorouracil + proton + Nicotinamide adenine dinucleotide - reduced -> 5,6-Dihydro-5-fluorouracil + Nicotinamide adenine dinucleotide in the cytoplasm. 5, 6-Dihydrouracil:NAD+ Oxidoreductase (5-fluorouracil), encoded by 935546.3.2701_35.peg.
- ATP [cytoplasm] + Water [cytoplasm] + potassium [periplasm] -> ADP [cytoplasm] + proton [periplasm] + potassium [cytoplasm] + hydrogenphosphate [cytoplasm]. H+/K+ Gastric/Non-Gastric P-ATPase And ABC ATPase, periplasmatic (EC 3.6.3.10, 3.6.3.12), no gene assigned.
- 2 proton [periplasm] + Nicotinamide adenine dinucleotide - reduced [cytoplasm] + Nicotinamide adenine dinucleotide phosphate [cytoplasm] -> 2 proton [cytoplasm] + Nicotinamide adenine dinucleotide [cytoplasm] + Nicotinamide adenine dinucleotide phosphate - reduced [cytoplasm]. NAD(P) transhydrogenase, periplasmatic (EC 1.6.1.1), no gene assigned.